Josephin domain DUBs

Organism: Drosophila melanogaster
Source: Reactome R-DME-5689877

Inferred computationally, by protein orthology, from the curated human pathway; names of forms and residue numbers follow that pathway's proteins.

PMID: 17696782, 23845989, 21118805

Part of: Deubiquitination

Steps (the source gives no order):

(1) PARK2 autoubiquitinates
PRKN (park) + PolyUb → polyUb-PARK2 (park)
Takes place in: cytosol
Enzyme or catalyst: PRKN (park), ubiquitin protein ligase activity (EC 2.3.2.-)
Where:
  PolyUb = any of K6polyUb, K11polyUb, K48polyUb, K63polyUb, K27polyUb, K29polyUb, K33polyUb
  polyUb-PARK2 (park): with ubiquitinylated lysine
PMID: 20940148

(2) ATXN3 family cleave Ub chains
H2O + K63polyUb → K63polyUb + K63-Ub
Takes place in: cytosol
Enzyme or catalyst: Josd, cysteine-type deubiquitinase activity (EC 3.4.19.12)
Where:
  K63-Ub = any of Ub-63-RPS27A(1-76) (RpL40), Ubi-p5E(1-76) {ubiquitinylated lysine at 63}, Ubi-p63E(1-76) {ubiquitinylated lysine at 63}, Ub-63-UBC(1-76) (RpS27A)
  Ub-63-RPS27A(1-76) (RpL40): with ubiquitinylated lysine at 63
  Ub-63-UBC(1-76) (RpS27A): with ubiquitinylated lysine at 63
PMID: 14559776, 17696782, 22970133, 18599482, 20865150, 23625928

Participating genes (6): Josd, RpL40, RpS27A, Ubi-p5E, Ubi-p63E, park